# Dorso-ventral axis formation - Mustela nigripes (black-footed ferret)
KEGG pathway mnp04320
Organism: Mustela nigripes (black-footed ferret) (Eukaryotes > Animals > Mammals > Carnivora)
Genes are placed on KEGG's reference pathway by orthology. The organism may not use every step.
Class: Organismal Systems > Development and regeneration

## Interactions and regulation (reference wiring, genes placed by orthology)
  Key: -> activation, -| inhibition, => induced expression, =| repressed expression, --- binding, -+- dissociation, ..> indirect effect, -/- lost interaction, ... state change.
  EGFR -> GRB2
  SOS2/SOS1 --- GRB2
  KRAS --- GRB2
  KRAS -> BRAF
  BRAF phosphorylates MAP2K1
  MAP2K1 phosphorylates MAPK1/MAPK3/132008541 [ERK]
  MAPK1/MAPK3/132008541 [ERK] phosphorylates ETS1
  MAPK1/MAPK3/132008541 [ERK] -| ETV7/ETV6

## Genes
  SPIRE2 (132004793): spire [K02098]
  SPIRE1 (132023458): spire [K02098]
  PIWIL4 (132012146): piwi-like protein 4 [K02156]
  PIWIL2 (132013376): piwi-like protein 2 isoform X1 [K02156]
  PIWIL3 (132023756): LOW QUALITY PROTEIN: piwi-like protein 3 [K02156]
  PIWIL1 (132023787): piwi-like protein 1 [K02156]
  FMN2 (132025364): formin-2 isoform X1 [K02184]
  NOTCH1 (132024235): Notch 1 [K02599]
  CPEB1 (131999008): cytoplasmic polyadenylation element-binding protein [K02602]
  CPEB2 (132004572): cytoplasmic polyadenylation element-binding protein [K02602]
  CPEB3 (132016620): cytoplasmic polyadenylation element-binding protein [K02602]
  CPEB4 (132028436): cytoplasmic polyadenylation element-binding protein [K02602]
  ETS1 (132026034): protein C-ets-1 isoform X1 [K02678]
  SOS2 (131999927): son of sevenless homolog 2 isoform X1 [K03099]
  SOS1 (132021307): son of sevenless homolog 1 isoform X1 [K03099]
  ETV7 (132017923): transcription factor ETV7 isoform X1 [K03211]
  ETV6 (132019492): transcription factor ETV6 isoform X1 [K03211]
  EGFR (132016105): epidermal growth factor receptor [K04361; EC 2.7.10.1]
  GRB2 (132003151): growth factor receptor-bound protein 2 [K04364]
  BRAF (132015636): serine/threonine-protein kinase B-raf [K04365; EC 2.7.11.1]
  MAP2K1 (131999543): dual specificity mitogen-activated protein kinase kinase 1 [K04368; EC 2.7.12.2]
  132008541: mitogen-activated protein kinase 1-like [K04371; EC 2.7.11.24]
  MAPK1 (132023779): mitogen-activated protein kinase 1 [K04371; EC 2.7.11.24]
  MAPK3 (132026755): mitogen-activated protein kinase 3 [K04371; EC 2.7.11.24]
  KRAS (132019561): GTPase KRas isoform X1 [K07827]
  NOTCH2 (132002121): Notch 2 [K20994]
  NOTCH3 (132011106): Notch 3 [K20995]
  NOTCH4 (132017842): Notch 4 [K20996]
